# Phenylalanine, tyrosine and tryptophan biosynthesis - Niastella koreensis
KEGG pathway nko00400
Organism: Niastella koreensis (Prokaryotes > Bacteria > Bacteroidota > Niastella)
The steps and any description are KEGG's general ones. This genome's genes are matched to them by orthology.
Class: Metabolism > Amino acid metabolism

Tryptophan biosynthesis, chorismate => tryptophan (module M00023, complete in this genome)
Step 1: Chorismate => Anthranilate. Chorismate + Ammonia <=> Anthranilate + Pyruvate + H2O (R00985, EC 4.1.3.27). Catalysed by anthranilate synthase component I: Niako_0356; anthranilate synthase component II: Niako_0357. Alternatively: Chorismate + L-Glutamine <=> Anthranilate + Pyruvate + L-Glutamate (R00986, EC 4.1.3.27). Catalysed by anthranilate synthase component I: Niako_0356; anthranilate synthase component II: Niako_0357.
Step 2: Anthranilate <=> N-(5-Phospho-D-ribosyl)anthranilate. N-(5-Phospho-D-ribosyl)anthranilate + Diphosphate <=> Anthranilate + 5-Phospho-alpha-D-ribose 1-diphosphate (R01073, EC 2.4.2.18). Catalysed by anthranilate phosphoribosyltransferase: Niako_0358.
Step 3: N-(5-Phospho-D-ribosyl)anthranilate <=> 1-(2-Carboxyphenylamino)-1-deoxy-D-ribulose 5-phosphate (R03509, EC 5.3.1.24). Catalysed by phosphoribosylanthranilate isomerase: Niako_0360.
Step 4: 1-(2-Carboxyphenylamino)-1-deoxy-D-ribulose 5-phosphate <=> Indoleglycerol phosphate. 1-(2-Carboxyphenylamino)-1-deoxy-D-ribulose 5-phosphate <=> Indoleglycerol phosphate + CO2 + H2O (R03508, EC 4.1.1.48). Catalysed by indole-3-glycerol phosphate synthase: Niako_0359.
Step 5: Indoleglycerol phosphate <=> L-Tryptophan. L-Serine + Indoleglycerol phosphate <=> L-Tryptophan + D-Glyceraldehyde 3-phosphate + H2O (R02722, EC 4.2.1.20). Catalysed by tryptophan synthase alpha chain: Niako_0363; tryptophan synthase beta chain: Niako_0362.

Shikimate pathway, phosphoenolpyruvate + erythrose-4P => chorismate (module M00022, partly present)
Step 1: Phosphoenolpyruvate + D-Erythrose 4-phosphate => 2-Dehydro-3-deoxy-D-arabino-heptonate 7-phosphate. Reaction R01826. No gene is listed for this step.
Step 2: 2-Dehydro-3-deoxy-D-arabino-heptonate 7-phosphate => 3-Dehydroquinate. 2-Dehydro-3-deoxy-D-arabino-heptonate 7-phosphate <=> 3-Dehydroquinate + Orthophosphate (R03083, EC 4.2.3.4). Catalysed by 3-dehydroquinate synthase: Niako_4505.
Step 3: 3-Dehydroquinate <=> 3-Dehydroshikimate. 3-Dehydroquinate <=> 3-Dehydroshikimate + H2O (R03084, EC 4.2.1.10). Catalysed by 3-dehydroquinate dehydratase II: Niako_4453.
Step 4: 3-Dehydroshikimate <=> Shikimate. Reaction R02413. No gene is listed for this step.
Step 5: Shikimate => Shikimate 3-phosphate. ATP + Shikimate <=> ADP + Shikimate 3-phosphate (R02412, EC 2.7.1.71). Catalysed by shikimate kinase: Niako_4543.
Step 6: Shikimate 3-phosphate <=> 5-O-(1-Carboxyvinyl)-3-phosphoshikimate. Phosphoenolpyruvate + Shikimate 3-phosphate <=> Orthophosphate + 5-O-(1-Carboxyvinyl)-3-phosphoshikimate (R03460, EC 2.5.1.19). Catalysed by 3-phosphoshikimate 1-carboxyvinyltransferase: Niako_4504.
Step 7: 5-O-(1-Carboxyvinyl)-3-phosphoshikimate => Chorismate. 5-O-(1-Carboxyvinyl)-3-phosphoshikimate <=> Chorismate + Orthophosphate (R01714, EC 4.2.3.5). Catalysed by chorismate synthase: Niako_4503.

Phenylalanine biosynthesis, chorismate => phenylpyruvate => phenylalanine (module M00024, partly present)
Step 1: Chorismate <=> Prephenate (R01715, EC 5.4.99.5). Catalysed by chorismate mutase: Niako_4507.
Step 2: Prephenate => Phenylpyruvate. Prephenate <=> Phenylpyruvate + H2O + CO2 (R01373, EC 4.2.1.51). Catalysed by prephenate dehydratase: Niako_4511.
Step 3: Phenylpyruvate <=> L-Phenylalanine. L-Phenylalanine + 2-Oxoglutarate <=> Phenylpyruvate + L-Glutamate (R00694, EC 2.6.1.1, 2.6.1.9). Catalysed by aspartate aminotransferase: Niako_0287, Niako_1001, Niako_6088; histidinol-phosphate aminotransferase: Niako_4494.

Tyrosine biosynthesis, chorismate => HPP => tyrosine (module M00025, partly present)
Step 1: Chorismate <=> Prephenate. Reaction R01715 (Niako_4507), as in step 1 of module M00024.
Step 2: Prephenate <=> 3-(4-Hydroxyphenyl)pyruvate. Prephenate + NAD+ <=> 3-(4-Hydroxyphenyl)pyruvate + CO2 + NADH + H+ (R01728, EC 1.3.1.12). Catalysed by prephenate dehydrogenase: Niako_4509.
Step 3: 3-(4-Hydroxyphenyl)pyruvate <=> L-Tyrosine. L-Tyrosine + 2-Oxoglutarate <=> 3-(4-Hydroxyphenyl)pyruvate + L-Glutamate (R00734, EC 2.6.1.1, 2.6.1.9). Catalysed by aspartate aminotransferase: Niako_0287, Niako_1001, Niako_6088; histidinol-phosphate aminotransferase: Niako_4494.

Further reactions
L-Arogenate => L-Phenylalanine. L-Arogenate <=> L-Phenylalanine + H2O + CO2 (R00691, EC 4.2.1.51). Catalysed by prephenate dehydratase: Niako_4511.
Indoleglycerol phosphate <=> Indole. Indoleglycerol phosphate <=> Indole + D-Glyceraldehyde 3-phosphate (R02340, EC 4.2.1.20). Catalysed by tryptophan synthase alpha chain: Niako_0363; tryptophan synthase beta chain: Niako_0362.
Indole => L-Tryptophan. L-Serine + Indole <=> L-Tryptophan + H2O (R00674, EC 4.2.1.20). Catalysed by tryptophan synthase alpha chain: Niako_0363; tryptophan synthase beta chain: Niako_0362.

Modules complete in this genome
Tryptophan biosynthesis, chorismate => tryptophan (M00023)
